L-phenylalanine degradation in Christiangramia flava JLT2011

Class: Amino-acid degradation. Proteins placed by automatic annotation (unreviewed entries).

Other members. Genes: GRFL_2548 (A0A1L7I836)
